L-threonine biosynthesis in Terrihabitans soli

Class: Amino-acid biosynthesis. Proteins placed by automatic annotation (unreviewed entries).

Sub-pathway: L-threonine from L-aspartate
Step 1 of 5: aspartate kinase (EC 2.7.2.4). Genes: IZ6_04660 (A0A6S6QRR9)
  L-aspartate + ATP = 4-phospho-L-aspartate + ADP [RHEA:23776]
Step 2 of 5: aspartate-semialdehyde dehydrogenase (EC 1.2.1.11). Genes: asd (IZ6_01870, A0A6S6QQ84)
  L-aspartate 4-semialdehyde + phosphate + NADP(+) = 4-phospho-L-aspartate + NADPH + H(+) [RHEA:24284]
Step 4 of 5: homoserine kinase (EC 2.7.1.39). Genes: thrB (IZ6_08930, A0A6S6QUJ3)
  L-homoserine + ATP = O-phospho-L-homoserine + ADP + H(+) [RHEA:13985]
Step 5 of 5: threonine synthase (EC 4.2.3.1). Genes: thrC (IZ6_23770, A0A6S6QWM5)
  O-phospho-L-homoserine + H2O = L-threonine + phosphate [RHEA:10840]

Not placed at a step:
Other members. Genes: hom (IZ6_16330, A0A6S6QWJ7)
